Organism: Citrus clementina
Source: PlantRegMap
Method: promoter scan with the factor's binding motif, no further support

Genes with the motif in their promoter (1415):
Ciclev10000014m.g Ciclev10000021m.g Ciclev10000079m.g Ciclev10000080m.g Ciclev10000084m.g Ciclev10000089m.g Ciclev10000103m.g Ciclev10000105m.g Ciclev10000111m.g Ciclev10000118m.g Ciclev10000128m.g Ciclev10000134m.g Ciclev10000209m.g Ciclev10000220m.g Ciclev10000243m.g Ciclev10000251m.g Ciclev10000256m.g Ciclev10000286m.g Ciclev10000296m.g Ciclev10000306m.g Ciclev10000358m.g Ciclev10000367m.g Ciclev10000432m.g Ciclev10000454m.g Ciclev10000465m.g
Ciclev10000466m.g Ciclev10000542m.g Ciclev10000576m.g Ciclev10000595m.g Ciclev10000597m.g Ciclev10000602m.g Ciclev10000620m.g Ciclev10000645m.g Ciclev10000656m.g Ciclev10000672m.g Ciclev10000678m.g Ciclev10000692m.g Ciclev10000693m.g Ciclev10000706m.g Ciclev10000709m.g Ciclev10000719m.g Ciclev10000753m.g Ciclev10000793m.g Ciclev10000821m.g Ciclev10000841m.g Ciclev10000850m.g Ciclev10000853m.g Ciclev10000854m.g Ciclev10000927m.g Ciclev10000938m.g
Ciclev10000945m.g Ciclev10000960m.g Ciclev10000964m.g Ciclev10000968m.g Ciclev10000985m.g Ciclev10001000m.g Ciclev10001008m.g Ciclev10001015m.g Ciclev10001024m.g Ciclev10001032m.g Ciclev10001035m.g Ciclev10001047m.g Ciclev10001055m.g Ciclev10001059m.g Ciclev10001062m.g Ciclev10001108m.g Ciclev10001120m.g Ciclev10001128m.g Ciclev10001146m.g Ciclev10001148m.g Ciclev10001192m.g Ciclev10001215m.g Ciclev10001231m.g Ciclev10001232m.g Ciclev10001308m.g
Ciclev10001315m.g Ciclev10001325m.g Ciclev10001332m.g Ciclev10001338m.g Ciclev10001341m.g Ciclev10001364m.g Ciclev10001378m.g Ciclev10001389m.g Ciclev10001398m.g Ciclev10001412m.g Ciclev10001478m.g Ciclev10001527m.g Ciclev10001531m.g Ciclev10001560m.g Ciclev10001636m.g Ciclev10001638m.g Ciclev10001661m.g Ciclev10001677m.g Ciclev10001689m.g Ciclev10001690m.g Ciclev10001702m.g Ciclev10001720m.g Ciclev10001739m.g Ciclev10001740m.g Ciclev10001741m.g
Ciclev10001747m.g Ciclev10001758m.g Ciclev10001811m.g Ciclev10001872m.g Ciclev10001893m.g Ciclev10001901m.g Ciclev10001923m.g Ciclev10001939m.g Ciclev10001965m.g Ciclev10001990m.g Ciclev10002021m.g Ciclev10002041m.g Ciclev10002048m.g Ciclev10002089m.g Ciclev10002150m.g Ciclev10002178m.g Ciclev10002202m.g Ciclev10002221m.g Ciclev10002260m.g Ciclev10002349m.g Ciclev10002383m.g Ciclev10002391m.g Ciclev10002425m.g Ciclev10002461m.g Ciclev10002542m.g
Ciclev10002562m.g Ciclev10002603m.g Ciclev10002675m.g Ciclev10002739m.g Ciclev10002805m.g Ciclev10002814m.g Ciclev10002830m.g Ciclev10002930m.g Ciclev10002981m.g Ciclev10003013m.g Ciclev10003043m.g Ciclev10003049m.g Ciclev10003052m.g Ciclev10003072m.g Ciclev10003083m.g Ciclev10003091m.g Ciclev10003093m.g Ciclev10003139m.g Ciclev10003161m.g Ciclev10003177m.g Ciclev10003210m.g Ciclev10003263m.g Ciclev10003334m.g Ciclev10003384m.g Ciclev10003450m.g
Ciclev10003452m.g Ciclev10003530m.g Ciclev10003561m.g Ciclev10003576m.g Ciclev10003594m.g Ciclev10003608m.g Ciclev10003634m.g Ciclev10003740m.g Ciclev10003765m.g Ciclev10003768m.g Ciclev10003781m.g Ciclev10003861m.g Ciclev10003967m.g Ciclev10003968m.g Ciclev10003989m.g Ciclev10004011m.g Ciclev10004057m.g Ciclev10004064m.g Ciclev10004122m.g Ciclev10004128m.g Ciclev10004158m.g Ciclev10004186m.g Ciclev10004191m.g Ciclev10004204m.g Ciclev10004277m.g
Ciclev10004329m.g Ciclev10004335m.g Ciclev10004356m.g Ciclev10004357m.g Ciclev10004358m.g Ciclev10004385m.g Ciclev10004395m.g Ciclev10004427m.g Ciclev10004440m.g Ciclev10004452m.g Ciclev10004453m.g Ciclev10004468m.g Ciclev10004481m.g Ciclev10004534m.g Ciclev10004559m.g Ciclev10004570m.g Ciclev10004574m.g Ciclev10004639m.g Ciclev10004656m.g Ciclev10004685m.g Ciclev10004697m.g Ciclev10004729m.g Ciclev10004734m.g Ciclev10004757m.g Ciclev10004764m.g
Ciclev10004813m.g Ciclev10004821m.g Ciclev10004873m.g Ciclev10004875m.g Ciclev10004899m.g Ciclev10004937m.g Ciclev10004940m.g Ciclev10004942m.g Ciclev10004948m.g Ciclev10004978m.g Ciclev10004984m.g Ciclev10005036m.g Ciclev10005082m.g Ciclev10005087m.g Ciclev10005148m.g Ciclev10005151m.g Ciclev10005168m.g Ciclev10005174m.g Ciclev10005176m.g Ciclev10005200m.g Ciclev10005213m.g Ciclev10005225m.g Ciclev10005247m.g Ciclev10005281m.g Ciclev10005370m.g
Ciclev10005382m.g Ciclev10005394m.g Ciclev10005538m.g Ciclev10005543m.g Ciclev10005544m.g Ciclev10005566m.g Ciclev10005598m.g Ciclev10005608m.g Ciclev10005679m.g Ciclev10005686m.g Ciclev10005734m.g Ciclev10005751m.g Ciclev10005766m.g Ciclev10005800m.g Ciclev10005819m.g Ciclev10005857m.g Ciclev10005878m.g Ciclev10005894m.g Ciclev10005911m.g Ciclev10005924m.g Ciclev10005968m.g Ciclev10006007m.g Ciclev10006012m.g Ciclev10006076m.g Ciclev10006115m.g
Ciclev10006124m.g Ciclev10006148m.g Ciclev10006155m.g Ciclev10006168m.g Ciclev10006218m.g Ciclev10006268m.g Ciclev10006280m.g Ciclev10006343m.g Ciclev10006362m.g Ciclev10006380m.g Ciclev10006400m.g Ciclev10006437m.g Ciclev10006438m.g Ciclev10006460m.g Ciclev10006492m.g Ciclev10006499m.g Ciclev10006509m.g Ciclev10006545m.g Ciclev10006602m.g Ciclev10006721m.g Ciclev10006749m.g Ciclev10006752m.g Ciclev10006765m.g Ciclev10006769m.g Ciclev10006793m.g
Ciclev10006805m.g Ciclev10006824m.g Ciclev10006833m.g Ciclev10006848m.g Ciclev10006857m.g Ciclev10006866m.g Ciclev10006904m.g Ciclev10006910m.g Ciclev10006915m.g Ciclev10006924m.g Ciclev10006927m.g Ciclev10006940m.g Ciclev10006952m.g Ciclev10006966m.g Ciclev10007000m.g Ciclev10007028m.g Ciclev10007089m.g Ciclev10007095m.g Ciclev10007100m.g Ciclev10007200m.g Ciclev10007252m.g Ciclev10007308m.g Ciclev10007365m.g Ciclev10007367m.g Ciclev10007368m.g
Ciclev10007373m.g Ciclev10007378m.g Ciclev10007386m.g Ciclev10007392m.g Ciclev10007412m.g Ciclev10007451m.g Ciclev10007453m.g Ciclev10007465m.g Ciclev10007531m.g Ciclev10007545m.g Ciclev10007553m.g Ciclev10007561m.g Ciclev10007563m.g Ciclev10007592m.g Ciclev10007599m.g Ciclev10007602m.g Ciclev10007618m.g Ciclev10007670m.g Ciclev10007683m.g Ciclev10007716m.g Ciclev10007727m.g Ciclev10007737m.g Ciclev10007786m.g Ciclev10007806m.g Ciclev10007823m.g
Ciclev10007906m.g Ciclev10007927m.g Ciclev10007933m.g Ciclev10007936m.g Ciclev10007954m.g Ciclev10007984m.g Ciclev10007993m.g Ciclev10008014m.g Ciclev10008027m.g Ciclev10008084m.g Ciclev10008100m.g Ciclev10008134m.g Ciclev10008139m.g Ciclev10008150m.g Ciclev10008155m.g Ciclev10008160m.g Ciclev10008169m.g Ciclev10008176m.g Ciclev10008184m.g Ciclev10008211m.g Ciclev10008229m.g Ciclev10008250m.g Ciclev10008257m.g Ciclev10008259m.g Ciclev10008271m.g
Ciclev10008274m.g Ciclev10008315m.g Ciclev10008331m.g Ciclev10008366m.g Ciclev10008459m.g Ciclev10008489m.g Ciclev10008523m.g Ciclev10008531m.g Ciclev10008537m.g Ciclev10008671m.g Ciclev10008680m.g Ciclev10008729m.g Ciclev10008730m.g Ciclev10008768m.g Ciclev10008771m.g Ciclev10008778m.g Ciclev10008812m.g Ciclev10008813m.g Ciclev10008839m.g Ciclev10008847m.g Ciclev10008857m.g Ciclev10008900m.g Ciclev10008916m.g Ciclev10008951m.g Ciclev10008959m.g
Ciclev10008999m.g Ciclev10009047m.g Ciclev10009184m.g Ciclev10009213m.g Ciclev10009218m.g Ciclev10009257m.g Ciclev10009281m.g Ciclev10009283m.g Ciclev10009287m.g Ciclev10009288m.g Ciclev10009293m.g Ciclev10009310m.g Ciclev10009353m.g Ciclev10009378m.g Ciclev10009462m.g Ciclev10009482m.g Ciclev10009504m.g Ciclev10009584m.g Ciclev10009610m.g Ciclev10009645m.g Ciclev10009695m.g Ciclev10009697m.g Ciclev10009701m.g Ciclev10009715m.g Ciclev10009718m.g
Ciclev10009743m.g Ciclev10009893m.g Ciclev10009900m.g Ciclev10009909m.g Ciclev10009975m.g Ciclev10010006m.g Ciclev10010046m.g Ciclev10010060m.g Ciclev10010067m.g Ciclev10010069m.g Ciclev10010149m.g Ciclev10010151m.g Ciclev10010231m.g Ciclev10010266m.g Ciclev10010271m.g Ciclev10010278m.g Ciclev10010284m.g Ciclev10010291m.g Ciclev10010296m.g Ciclev10010371m.g Ciclev10010391m.g Ciclev10010401m.g Ciclev10010467m.g Ciclev10010520m.g Ciclev10010530m.g
Ciclev10010560m.g Ciclev10010605m.g Ciclev10010610m.g Ciclev10010620m.g Ciclev10010669m.g Ciclev10010689m.g Ciclev10010713m.g Ciclev10010730m.g Ciclev10010763m.g Ciclev10010766m.g Ciclev10010775m.g Ciclev10010777m.g Ciclev10010784m.g Ciclev10010791m.g Ciclev10010802m.g Ciclev10010810m.g Ciclev10010811m.g Ciclev10010828m.g Ciclev10010852m.g Ciclev10010878m.g Ciclev10010884m.g Ciclev10010897m.g Ciclev10010899m.g Ciclev10010914m.g Ciclev10010936m.g
Ciclev10010952m.g Ciclev10010953m.g Ciclev10010956m.g Ciclev10010962m.g Ciclev10010972m.g Ciclev10010975m.g Ciclev10010985m.g Ciclev10011018m.g Ciclev10011048m.g Ciclev10011063m.g Ciclev10011064m.g Ciclev10011124m.g Ciclev10011247m.g Ciclev10011250m.g Ciclev10011277m.g Ciclev10011298m.g Ciclev10011309m.g Ciclev10011357m.g Ciclev10011415m.g Ciclev10011473m.g Ciclev10011483m.g Ciclev10011494m.g Ciclev10011509m.g Ciclev10011587m.g Ciclev10011592m.g
Ciclev10011603m.g Ciclev10011623m.g Ciclev10011665m.g Ciclev10011668m.g Ciclev10011734m.g Ciclev10011748m.g Ciclev10011767m.g Ciclev10011785m.g Ciclev10011790m.g Ciclev10011799m.g Ciclev10011817m.g Ciclev10011822m.g Ciclev10011848m.g Ciclev10011855m.g Ciclev10011860m.g Ciclev10011876m.g Ciclev10011912m.g Ciclev10011928m.g Ciclev10011932m.g Ciclev10011949m.g Ciclev10012019m.g Ciclev10012020m.g Ciclev10012022m.g Ciclev10012055m.g Ciclev10012060m.g
Ciclev10012132m.g Ciclev10012139m.g Ciclev10012141m.g Ciclev10012154m.g Ciclev10012160m.g Ciclev10012179m.g Ciclev10012199m.g Ciclev10012239m.g Ciclev10012243m.g Ciclev10012313m.g Ciclev10012338m.g Ciclev10012353m.g Ciclev10012376m.g Ciclev10012378m.g Ciclev10012388m.g Ciclev10012473m.g Ciclev10012537m.g Ciclev10012549m.g Ciclev10012594m.g Ciclev10012617m.g Ciclev10012623m.g Ciclev10012644m.g Ciclev10012654m.g Ciclev10012723m.g Ciclev10012754m.g
Ciclev10012758m.g Ciclev10012795m.g Ciclev10012826m.g Ciclev10012837m.g Ciclev10012859m.g Ciclev10012937m.g Ciclev10013023m.g Ciclev10013029m.g Ciclev10013053m.g Ciclev10013088m.g Ciclev10013137m.g Ciclev10013182m.g Ciclev10013197m.g Ciclev10013206m.g Ciclev10013242m.g Ciclev10013277m.g Ciclev10013290m.g Ciclev10013354m.g Ciclev10013368m.g Ciclev10013396m.g Ciclev10013467m.g Ciclev10013493m.g Ciclev10013514m.g Ciclev10013542m.g Ciclev10013620m.g
Ciclev10013626m.g Ciclev10013628m.g Ciclev10013668m.g Ciclev10013673m.g Ciclev10013677m.g Ciclev10013683m.g Ciclev10013699m.g Ciclev10013752m.g Ciclev10013753m.g Ciclev10013777m.g Ciclev10013818m.g Ciclev10013870m.g Ciclev10013907m.g Ciclev10014097m.g Ciclev10014127m.g Ciclev10014141m.g Ciclev10014162m.g Ciclev10014172m.g Ciclev10014175m.g Ciclev10014177m.g Ciclev10014186m.g Ciclev10014192m.g Ciclev10014199m.g Ciclev10014203m.g Ciclev10014206m.g
Ciclev10014215m.g Ciclev10014248m.g Ciclev10014251m.g Ciclev10014281m.g Ciclev10014295m.g Ciclev10014307m.g Ciclev10014385m.g Ciclev10014399m.g Ciclev10014403m.g Ciclev10014441m.g Ciclev10014444m.g Ciclev10014456m.g Ciclev10014475m.g Ciclev10014518m.g Ciclev10014527m.g Ciclev10014540m.g Ciclev10014571m.g Ciclev10014600m.g Ciclev10014601m.g Ciclev10014680m.g Ciclev10014696m.g Ciclev10014700m.g Ciclev10014781m.g Ciclev10014804m.g Ciclev10014865m.g
Ciclev10014868m.g Ciclev10014943m.g Ciclev10014945m.g Ciclev10014952m.g Ciclev10014958m.g Ciclev10014965m.g Ciclev10014969m.g Ciclev10014973m.g Ciclev10014987m.g Ciclev10014997m.g Ciclev10015010m.g Ciclev10015037m.g Ciclev10015040m.g Ciclev10015053m.g Ciclev10015069m.g Ciclev10015086m.g Ciclev10015088m.g Ciclev10015103m.g Ciclev10015143m.g Ciclev10015144m.g Ciclev10015157m.g Ciclev10015162m.g Ciclev10015185m.g Ciclev10015214m.g Ciclev10015218m.g
Ciclev10015254m.g Ciclev10015272m.g Ciclev10015281m.g Ciclev10015301m.g Ciclev10015364m.g Ciclev10015368m.g Ciclev10015386m.g Ciclev10015391m.g Ciclev10015407m.g Ciclev10015416m.g Ciclev10015421m.g Ciclev10015426m.g Ciclev10015441m.g Ciclev10015448m.g Ciclev10015458m.g Ciclev10015465m.g Ciclev10015469m.g Ciclev10015507m.g Ciclev10015519m.g Ciclev10015520m.g Ciclev10015527m.g Ciclev10015549m.g Ciclev10015585m.g Ciclev10015680m.g Ciclev10015728m.g
Ciclev10015764m.g Ciclev10015784m.g Ciclev10015790m.g Ciclev10015798m.g Ciclev10015801m.g Ciclev10015815m.g Ciclev10015955m.g Ciclev10015958m.g Ciclev10015962m.g Ciclev10015986m.g Ciclev10016038m.g Ciclev10016054m.g Ciclev10016069m.g Ciclev10016072m.g Ciclev10016078m.g Ciclev10016094m.g Ciclev10016102m.g Ciclev10016109m.g Ciclev10016111m.g Ciclev10016144m.g Ciclev10016167m.g Ciclev10016179m.g Ciclev10016190m.g Ciclev10016213m.g Ciclev10016221m.g
Ciclev10016270m.g Ciclev10016277m.g Ciclev10016298m.g Ciclev10016299m.g Ciclev10016334m.g Ciclev10016374m.g Ciclev10016376m.g Ciclev10016402m.g Ciclev10016547m.g Ciclev10016552m.g Ciclev10016570m.g Ciclev10016580m.g Ciclev10016585m.g Ciclev10016608m.g Ciclev10016629m.g Ciclev10016681m.g Ciclev10016687m.g Ciclev10016706m.g Ciclev10016736m.g Ciclev10016772m.g Ciclev10016802m.g Ciclev10016829m.g Ciclev10016887m.g Ciclev10016907m.g Ciclev10016908m.g
Ciclev10016932m.g Ciclev10016938m.g Ciclev10016996m.g Ciclev10017032m.g Ciclev10017039m.g Ciclev10017067m.g Ciclev10017146m.g Ciclev10017162m.g Ciclev10017167m.g Ciclev10017174m.g Ciclev10017209m.g Ciclev10017210m.g Ciclev10017243m.g Ciclev10017259m.g Ciclev10017370m.g Ciclev10017402m.g Ciclev10017451m.g Ciclev10017466m.g Ciclev10017475m.g Ciclev10017486m.g Ciclev10017527m.g Ciclev10017534m.g Ciclev10017542m.g Ciclev10017662m.g Ciclev10017695m.g
Ciclev10017765m.g Ciclev10017789m.g Ciclev10017790m.g Ciclev10017839m.g Ciclev10017987m.g Ciclev10017997m.g Ciclev10018013m.g Ciclev10018078m.g Ciclev10018094m.g Ciclev10018098m.g Ciclev10018115m.g Ciclev10018148m.g Ciclev10018181m.g Ciclev10018276m.g Ciclev10018279m.g Ciclev10018438m.g Ciclev10018478m.g Ciclev10018523m.g Ciclev10018525m.g Ciclev10018531m.g Ciclev10018535m.g Ciclev10018540m.g Ciclev10018573m.g Ciclev10018579m.g Ciclev10018583m.g
Ciclev10018594m.g Ciclev10018597m.g Ciclev10018607m.g Ciclev10018612m.g Ciclev10018623m.g Ciclev10018634m.g Ciclev10018637m.g Ciclev10018638m.g Ciclev10018666m.g Ciclev10018695m.g Ciclev10018697m.g Ciclev10018741m.g Ciclev10018747m.g Ciclev10018749m.g Ciclev10018764m.g Ciclev10018779m.g Ciclev10018785m.g Ciclev10018792m.g Ciclev10018796m.g Ciclev10018807m.g Ciclev10018818m.g Ciclev10018849m.g Ciclev10018864m.g Ciclev10018865m.g Ciclev10018892m.g
Ciclev10018921m.g Ciclev10018927m.g Ciclev10018951m.g Ciclev10018952m.g Ciclev10018953m.g Ciclev10018964m.g Ciclev10018965m.g Ciclev10018972m.g Ciclev10018973m.g Ciclev10018996m.g Ciclev10018997m.g Ciclev10019003m.g Ciclev10019033m.g Ciclev10019121m.g Ciclev10019147m.g Ciclev10019166m.g Ciclev10019170m.g Ciclev10019193m.g Ciclev10019199m.g Ciclev10019207m.g Ciclev10019225m.g Ciclev10019251m.g Ciclev10019258m.g Ciclev10019266m.g Ciclev10019267m.g
Ciclev10019293m.g Ciclev10019309m.g Ciclev10019325m.g Ciclev10019334m.g Ciclev10019335m.g Ciclev10019345m.g Ciclev10019363m.g Ciclev10019383m.g Ciclev10019405m.g Ciclev10019433m.g Ciclev10019438m.g Ciclev10019470m.g Ciclev10019502m.g Ciclev10019512m.g Ciclev10019520m.g Ciclev10019528m.g Ciclev10019533m.g Ciclev10019563m.g Ciclev10019585m.g Ciclev10019597m.g Ciclev10019600m.g Ciclev10019661m.g Ciclev10019669m.g Ciclev10019693m.g Ciclev10019731m.g
Ciclev10019735m.g Ciclev10019746m.g Ciclev10019772m.g Ciclev10019778m.g Ciclev10019782m.g Ciclev10019786m.g Ciclev10019820m.g Ciclev10019828m.g Ciclev10019853m.g Ciclev10019884m.g Ciclev10019897m.g Ciclev10019913m.g Ciclev10019920m.g Ciclev10019932m.g Ciclev10019956m.g Ciclev10019961m.g Ciclev10019975m.g Ciclev10019982m.g Ciclev10019996m.g Ciclev10020018m.g Ciclev10020030m.g Ciclev10020031m.g Ciclev10020049m.g Ciclev10020090m.g Ciclev10020128m.g
Ciclev10020148m.g Ciclev10020157m.g Ciclev10020159m.g Ciclev10020168m.g Ciclev10020171m.g Ciclev10020196m.g Ciclev10020197m.g Ciclev10020217m.g Ciclev10020241m.g Ciclev10020263m.g Ciclev10020275m.g Ciclev10020308m.g Ciclev10020309m.g Ciclev10020312m.g Ciclev10020322m.g Ciclev10020342m.g Ciclev10020350m.g Ciclev10020377m.g Ciclev10020379m.g Ciclev10020384m.g Ciclev10020388m.g Ciclev10020391m.g Ciclev10020398m.g Ciclev10020406m.g Ciclev10020423m.g
Ciclev10020450m.g Ciclev10020493m.g Ciclev10020517m.g Ciclev10020583m.g Ciclev10020618m.g Ciclev10020662m.g Ciclev10020717m.g Ciclev10020719m.g Ciclev10020730m.g Ciclev10020852m.g Ciclev10020867m.g Ciclev10020922m.g Ciclev10020958m.g Ciclev10020963m.g Ciclev10020980m.g Ciclev10021015m.g Ciclev10021032m.g Ciclev10021053m.g Ciclev10021055m.g Ciclev10021073m.g Ciclev10021105m.g Ciclev10021106m.g Ciclev10021136m.g Ciclev10021137m.g Ciclev10021141m.g
Ciclev10021147m.g Ciclev10021153m.g Ciclev10021187m.g Ciclev10021188m.g Ciclev10021190m.g Ciclev10021198m.g Ciclev10021217m.g Ciclev10021272m.g Ciclev10021278m.g Ciclev10021287m.g Ciclev10021315m.g Ciclev10021328m.g Ciclev10021343m.g Ciclev10021362m.g Ciclev10021425m.g Ciclev10021486m.g Ciclev10021493m.g Ciclev10021529m.g Ciclev10021628m.g Ciclev10021674m.g Ciclev10021695m.g Ciclev10021713m.g Ciclev10021733m.g Ciclev10021745m.g Ciclev10021747m.g
Ciclev10021754m.g Ciclev10021764m.g Ciclev10021781m.g Ciclev10021841m.g Ciclev10021846m.g Ciclev10021879m.g Ciclev10021925m.g Ciclev10022095m.g Ciclev10022131m.g Ciclev10022148m.g Ciclev10022174m.g Ciclev10022179m.g Ciclev10022194m.g Ciclev10022272m.g Ciclev10022281m.g Ciclev10022328m.g Ciclev10022385m.g Ciclev10022405m.g Ciclev10022428m.g Ciclev10022440m.g Ciclev10022455m.g Ciclev10022480m.g Ciclev10022529m.g Ciclev10022533m.g Ciclev10022536m.g
Ciclev10022581m.g Ciclev10022604m.g Ciclev10022619m.g Ciclev10022624m.g Ciclev10022626m.g Ciclev10022697m.g Ciclev10022714m.g Ciclev10022723m.g Ciclev10022726m.g Ciclev10022774m.g Ciclev10022881m.g Ciclev10022892m.g Ciclev10022900m.g Ciclev10022908m.g Ciclev10022933m.g Ciclev10022955m.g Ciclev10022974m.g Ciclev10023008m.g Ciclev10023009m.g Ciclev10023025m.g Ciclev10023053m.g Ciclev10023157m.g Ciclev10023212m.g Ciclev10023229m.g Ciclev10023249m.g
Ciclev10023251m.g Ciclev10023261m.g Ciclev10023286m.g Ciclev10023323m.g Ciclev10023332m.g Ciclev10023378m.g Ciclev10023425m.g Ciclev10023436m.g Ciclev10023466m.g Ciclev10023484m.g Ciclev10023499m.g Ciclev10023508m.g Ciclev10023546m.g Ciclev10023568m.g Ciclev10023596m.g Ciclev10023615m.g Ciclev10023683m.g Ciclev10023720m.g Ciclev10023723m.g Ciclev10023753m.g Ciclev10023764m.g Ciclev10023857m.g Ciclev10023945m.g Ciclev10023982m.g Ciclev10023989m.g
Ciclev10024020m.g Ciclev10024035m.g Ciclev10024053m.g Ciclev10024057m.g Ciclev10024116m.g Ciclev10024132m.g Ciclev10024138m.g Ciclev10024185m.g Ciclev10024187m.g Ciclev10024195m.g Ciclev10024201m.g Ciclev10024206m.g Ciclev10024262m.g Ciclev10024303m.g Ciclev10024323m.g Ciclev10024384m.g Ciclev10024404m.g Ciclev10024405m.g Ciclev10024455m.g Ciclev10024470m.g Ciclev10024570m.g Ciclev10024610m.g Ciclev10024611m.g Ciclev10024649m.g Ciclev10024691m.g
Ciclev10024696m.g Ciclev10024699m.g Ciclev10024742m.g Ciclev10024745m.g Ciclev10024766m.g Ciclev10024800m.g Ciclev10024831m.g Ciclev10024835m.g Ciclev10024838m.g Ciclev10024841m.g Ciclev10024842m.g Ciclev10024848m.g Ciclev10024856m.g Ciclev10024876m.g Ciclev10024877m.g Ciclev10024886m.g Ciclev10024896m.g Ciclev10024905m.g Ciclev10024920m.g Ciclev10024977m.g Ciclev10025008m.g Ciclev10025018m.g Ciclev10025049m.g Ciclev10025077m.g Ciclev10025088m.g
Ciclev10025100m.g Ciclev10025169m.g Ciclev10025192m.g Ciclev10025214m.g Ciclev10025217m.g Ciclev10025242m.g Ciclev10025247m.g Ciclev10025254m.g Ciclev10025280m.g Ciclev10025290m.g Ciclev10025306m.g Ciclev10025308m.g Ciclev10025313m.g Ciclev10025329m.g Ciclev10025331m.g Ciclev10025361m.g Ciclev10025386m.g Ciclev10025395m.g Ciclev10025400m.g Ciclev10025430m.g Ciclev10025435m.g Ciclev10025445m.g Ciclev10025544m.g Ciclev10025549m.g Ciclev10025589m.g
Ciclev10025637m.g Ciclev10025660m.g Ciclev10025723m.g Ciclev10025774m.g Ciclev10025777m.g Ciclev10025781m.g Ciclev10025785m.g Ciclev10025811m.g Ciclev10025812m.g Ciclev10025821m.g Ciclev10025865m.g Ciclev10025899m.g Ciclev10025925m.g Ciclev10025991m.g Ciclev10026035m.g Ciclev10026061m.g Ciclev10026120m.g Ciclev10026140m.g Ciclev10026145m.g Ciclev10026167m.g Ciclev10026168m.g Ciclev10026199m.g Ciclev10026210m.g Ciclev10026218m.g Ciclev10026248m.g
Ciclev10026277m.g Ciclev10026284m.g Ciclev10026299m.g Ciclev10026322m.g Ciclev10026365m.g Ciclev10026448m.g Ciclev10026461m.g Ciclev10026471m.g Ciclev10026473m.g Ciclev10026526m.g Ciclev10026545m.g Ciclev10026602m.g Ciclev10026640m.g Ciclev10026732m.g Ciclev10026765m.g Ciclev10026834m.g Ciclev10026835m.g Ciclev10026873m.g Ciclev10026879m.g Ciclev10026900m.g Ciclev10026917m.g Ciclev10026925m.g Ciclev10026977m.g Ciclev10027014m.g Ciclev10027027m.g
Ciclev10027048m.g Ciclev10027100m.g Ciclev10027121m.g Ciclev10027139m.g Ciclev10027172m.g Ciclev10027201m.g Ciclev10027203m.g Ciclev10027261m.g Ciclev10027264m.g Ciclev10027314m.g Ciclev10027320m.g Ciclev10027329m.g Ciclev10027346m.g Ciclev10027384m.g Ciclev10027435m.g Ciclev10027483m.g Ciclev10027489m.g Ciclev10027498m.g Ciclev10027511m.g Ciclev10027524m.g Ciclev10027527m.g Ciclev10027548m.g Ciclev10027550m.g Ciclev10027556m.g Ciclev10027578m.g
Ciclev10027582m.g Ciclev10027584m.g Ciclev10027593m.g Ciclev10027601m.g Ciclev10027613m.g Ciclev10027620m.g Ciclev10027667m.g Ciclev10027673m.g Ciclev10027681m.g Ciclev10027686m.g Ciclev10027705m.g Ciclev10027709m.g Ciclev10027764m.g Ciclev10027770m.g Ciclev10027780m.g Ciclev10027815m.g Ciclev10027816m.g Ciclev10027849m.g Ciclev10027872m.g Ciclev10027873m.g Ciclev10027892m.g Ciclev10027907m.g Ciclev10027910m.g Ciclev10027999m.g Ciclev10028023m.g
Ciclev10028058m.g Ciclev10028059m.g Ciclev10028078m.g Ciclev10028081m.g Ciclev10028096m.g Ciclev10028099m.g Ciclev10028125m.g Ciclev10028130m.g Ciclev10028159m.g Ciclev10028170m.g Ciclev10028174m.g Ciclev10028177m.g Ciclev10028209m.g Ciclev10028221m.g Ciclev10028255m.g Ciclev10028283m.g Ciclev10028301m.g Ciclev10028382m.g Ciclev10028452m.g Ciclev10028470m.g Ciclev10028494m.g Ciclev10028503m.g Ciclev10028537m.g Ciclev10028544m.g Ciclev10028546m.g
Ciclev10028573m.g Ciclev10028635m.g Ciclev10028652m.g Ciclev10028655m.g Ciclev10028667m.g Ciclev10028685m.g Ciclev10028688m.g Ciclev10028700m.g Ciclev10028710m.g Ciclev10028738m.g Ciclev10028748m.g Ciclev10028762m.g Ciclev10028769m.g Ciclev10028838m.g Ciclev10028842m.g Ciclev10028912m.g Ciclev10028969m.g Ciclev10028975m.g Ciclev10028986m.g Ciclev10029015m.g Ciclev10029039m.g Ciclev10029088m.g Ciclev10029089m.g Ciclev10029124m.g Ciclev10029158m.g
Ciclev10029203m.g Ciclev10029216m.g Ciclev10029251m.g Ciclev10029281m.g Ciclev10029292m.g Ciclev10029315m.g Ciclev10029344m.g Ciclev10029362m.g Ciclev10029363m.g Ciclev10029394m.g Ciclev10029408m.g Ciclev10029410m.g Ciclev10029411m.g Ciclev10029437m.g Ciclev10029439m.g Ciclev10029448m.g Ciclev10029481m.g Ciclev10029515m.g Ciclev10029534m.g Ciclev10029606m.g Ciclev10029610m.g Ciclev10029668m.g Ciclev10029671m.g Ciclev10029714m.g Ciclev10029719m.g
Ciclev10029775m.g Ciclev10029902m.g Ciclev10029919m.g Ciclev10029989m.g Ciclev10030031m.g Ciclev10030038m.g Ciclev10030042m.g Ciclev10030132m.g Ciclev10030167m.g Ciclev10030205m.g Ciclev10030217m.g Ciclev10030261m.g Ciclev10030393m.g Ciclev10030394m.g Ciclev10030407m.g Ciclev10030423m.g Ciclev10030424m.g Ciclev10030480m.g Ciclev10030492m.g Ciclev10030505m.g Ciclev10030528m.g Ciclev10030554m.g Ciclev10030565m.g Ciclev10030572m.g Ciclev10030626m.g
Ciclev10030639m.g Ciclev10030641m.g Ciclev10030655m.g Ciclev10030667m.g Ciclev10030679m.g Ciclev10030810m.g Ciclev10030820m.g Ciclev10030828m.g Ciclev10030842m.g Ciclev10030851m.g Ciclev10030893m.g Ciclev10030931m.g Ciclev10030960m.g Ciclev10030965m.g Ciclev10030967m.g Ciclev10030989m.g Ciclev10030996m.g Ciclev10031010m.g Ciclev10031014m.g Ciclev10031017m.g Ciclev10031029m.g Ciclev10031090m.g Ciclev10031107m.g Ciclev10031118m.g Ciclev10031125m.g
Ciclev10031156m.g Ciclev10031157m.g Ciclev10031191m.g Ciclev10031225m.g Ciclev10031235m.g Ciclev10031289m.g Ciclev10031331m.g Ciclev10031354m.g Ciclev10031367m.g Ciclev10031427m.g Ciclev10031442m.g Ciclev10031487m.g Ciclev10031489m.g Ciclev10031521m.g Ciclev10031530m.g Ciclev10031547m.g Ciclev10031619m.g Ciclev10031645m.g Ciclev10031703m.g Ciclev10031722m.g Ciclev10031729m.g Ciclev10031742m.g Ciclev10031757m.g Ciclev10031759m.g Ciclev10031787m.g
Ciclev10031818m.g Ciclev10031823m.g Ciclev10031828m.g Ciclev10031830m.g Ciclev10031832m.g Ciclev10031846m.g Ciclev10031853m.g Ciclev10031855m.g Ciclev10031866m.g Ciclev10031905m.g Ciclev10031923m.g Ciclev10031954m.g Ciclev10031966m.g Ciclev10031984m.g Ciclev10031994m.g Ciclev10032000m.g Ciclev10032018m.g Ciclev10032020m.g Ciclev10032042m.g Ciclev10032055m.g Ciclev10032067m.g Ciclev10032092m.g Ciclev10032093m.g Ciclev10032094m.g Ciclev10032140m.g
Ciclev10032170m.g Ciclev10032173m.g Ciclev10032285m.g Ciclev10032308m.g Ciclev10032317m.g Ciclev10032361m.g Ciclev10032441m.g Ciclev10032445m.g Ciclev10032457m.g Ciclev10032480m.g Ciclev10032519m.g Ciclev10032524m.g Ciclev10032528m.g Ciclev10032530m.g Ciclev10032534m.g Ciclev10032537m.g Ciclev10032601m.g Ciclev10032618m.g Ciclev10032648m.g Ciclev10032702m.g Ciclev10032798m.g Ciclev10032804m.g Ciclev10032810m.g Ciclev10032827m.g Ciclev10032829m.g
Ciclev10032842m.g Ciclev10032893m.g Ciclev10032906m.g Ciclev10032970m.g Ciclev10032987m.g Ciclev10032998m.g Ciclev10033108m.g Ciclev10033152m.g Ciclev10033166m.g Ciclev10033174m.g Ciclev10033178m.g Ciclev10033197m.g Ciclev10033227m.g Ciclev10033260m.g Ciclev10033267m.g Ciclev10033283m.g Ciclev10033301m.g Ciclev10033324m.g Ciclev10033361m.g Ciclev10033379m.g Ciclev10033412m.g Ciclev10033448m.g Ciclev10033454m.g Ciclev10033475m.g Ciclev10033493m.g
Ciclev10033495m.g Ciclev10033520m.g Ciclev10033600m.g Ciclev10033627m.g Ciclev10033645m.g Ciclev10033801m.g Ciclev10033853m.g Ciclev10033912m.g Ciclev10033913m.g Ciclev10033922m.g Ciclev10033938m.g Ciclev10033942m.g Ciclev10033970m.g Ciclev10033993m.g Ciclev10033998m.g

Regulon: Ciclev10015977m.g targets
